Protein modification > phosphorylation > TKL protein kinase superfamily > MLK protein kinase families
Ceratophyllum demersum, MapMan bin assignment (PLAZA 5.0)

Identifier: 18.4.1.31
Parent bin: Protein modification > phosphorylation > TKL protein kinase superfamily
Child terms with annotated genes: Protein modification > phosphorylation > TKL protein kinase superfamily > MLK protein kinase families > protein kinase (MLK-I) (2); Protein modification > phosphorylation > TKL protein kinase superfamily > MLK protein kinase families > protein kinase (MLK-PP2C) (1)

Protein modification > phosphorylation > TKL protein kinase superfamily > MLK protein kinase families > protein kinase (MLK-I) (2):
CDE04G3413, CDE02G3525

Protein modification > phosphorylation > TKL protein kinase superfamily > MLK protein kinase families > protein kinase (MLK-PP2C) (1):
CDE02G3287
